Organism: Saccharum spontaneum
Source: MapMan bin assignment (PLAZA 5.0)

Component VPS11 (5):
Sspon.05G0026470-1B, Sspon.05G0026470-1P, Sspon.05G0026470-2C, Sspon.05G0026470-2P, Sspon.05G0026470-3D

Component VPS16/VCL1 (2):
Sspon.03G0031970-1B, Sspon.03G0031970-2D

Component VPS18 (3):
Sspon.06G0023430-2C, Sspon.06G0034370-1D, Sspon.06G0023430-1B

Component VPS33 (2):
Sspon.03G0013210-1A, Sspon.03G0013210-2B

Component VPS39 (4):
Sspon.01G0027010-1A, Sspon.01G0027010-2C, Sspon.01G0027030-1A, Sspon.01G0027030-2D

Component VPS41/VAM2 (2):
Sspon.05G0001110-1P, Sspon.05G0031450-1C

Component VPS3 (3):
Sspon.07G0016320-3D, Sspon.07G0016320-2C, Sspon.07G0016320-1A

Component VPS8 (2):
Sspon.04G0034470-2D, Sspon.04G0034470-1C

MapMan bin: Vesicle trafficking > post-Golgi trafficking > vesicle tethering > HOPS/CORVET tethering complexes
Identifier: 22.3.4.9
Parent bin: Vesicle trafficking > post-Golgi trafficking > vesicle tethering
Child terms with annotated genes: Vesicle trafficking > post-Golgi trafficking > vesicle tethering > HOPS/CORVET tethering complexes > component VPS11 (5); Vesicle trafficking > post-Golgi trafficking > vesicle tethering > HOPS/CORVET tethering complexes > component VPS16/VCL1 (2); Vesicle trafficking > post-Golgi trafficking > vesicle tethering > HOPS/CORVET tethering complexes > component VPS18 (3); Vesicle trafficking > post-Golgi trafficking > vesicle tethering > HOPS/CORVET tethering complexes > component VPS33 (2); Vesicle trafficking > post-Golgi trafficking > vesicle tethering > HOPS/CORVET tethering complexes > HOPS-specific component VPS39 (4); Vesicle trafficking > post-Golgi trafficking > vesicle tethering > HOPS/CORVET tethering complexes > HOPS-specific component VPS41/VAM2 (2); Vesicle trafficking > post-Golgi trafficking > vesicle tethering > HOPS/CORVET tethering complexes > CORVET-specific component VPS3 (3); Vesicle trafficking > post-Golgi trafficking > vesicle tethering > HOPS/CORVET tethering complexes > CORVET-specific component VPS8 (2)
